Gut microbiome atlas model msp_1018: Reactions with no subsystem (part 1 of 3)
Organism: Candidatus Methanomethylophilus alvus / Methanoculleus sp. CAG:1088 (metagenomic species pangenome msp_1018)
472 reactions.

1. Triphosphate phosphohydrolase (rxn00106), EC 3.6.1.25, 3.6.1.1
   Phosphate + PPi → H2O + Triphosphate  (cytosol)

2. ATP:polyphosphate phosphotransferase (rxn00104), EC 2.7.4.1
   ADP + H+ + Triphosphate → ATP + PPi  (cytosol)

3. adenylate kinase (Inorganic triphosphate) (rxn10052), EC 2.7.4.3
   AMP + H+ + Triphosphate ⇌ ADP + PPi  (cytosol)

4. S-Adenosyl-L-homocysteine aminohydrolase (rxn00142), EC 3.5.4.28
   NH3 + S-Inosyl-L-homocysteine → H2O + S-Adenosyl-homocysteine + H+  (cytosol)

5. S-Adenosyl-L-methionine:uroporphyrin-III C-methyltransferase (rxn02776), EC 2.1.1.107
   2 S-Adenosyl-L-methionine + 2 H+ + Uroporphyrin III ⇌ 2 S-Adenosyl-homocysteine + Sirohydrochlorin  (cytosol)

6. S-adenosyl-L-methionine:arsenite As-methyltransferase (rxn04009), EC 2.1.1.137
   S-Adenosyl-L-methionine + Arsenite ⇌ S-Adenosyl-homocysteine + 2 H+ + Methylarsonate  (cytosol)

7. S-adenosyl-L-methionine:cobalt-factor-II C20-methyltransferase (rxn04046), EC 2.1.1.151
   S-Adenosyl-L-methionine + Cobalt-precorrin 2 ⇌ S-Adenosyl-homocysteine + H+ + Cobalt-precorrin 3  (cytosol)

8. uroporphyrinogen methyltransferase (rxn09557), EC 2.1.1.107
   2 S-Adenosyl-L-methionine + UroporphyrinogenIII ⇌ 2 S-Adenosyl-homocysteine + 4 H+ + Sirohydrochlorin  (cytosol)

9. sirohydrochlorin ferrochelatase (rxn12221)
   Fe2+ + Sirohydrochlorin ⇌ 2 H+ + Siroheme  (cytosol)

10. Biomass_Bacteria
   54.613 H2O + 59.98 ATP + 0.001787 NAD + 4.5e-05 NADH + 0.000335 NADPH + 0.000112 NADP + 0.000168 CoA + 0.01128 NH3 + 0.000223 FAD + 0.000223 Pyridoxal phosphate + 0.000223 S-Adenosyl-L-methionine + 0.000279 Acetyl-CoA + 0.2557 L-Glutamate + 0.000223 Heme + 0.003008 Mn2+ + 0.5953 Glycine + 0.003008 Zn2+ + 0.4991 L-Alanine + 0.2091 GTP + 0.3334 L-Lysine + 0.2342 L-Aspartate + 0.000223 GSH + 0.00376 Sulfate + 0.2874 L-Arginine + 0.1298 CTP + 0.2557 L-Glutamine + 0.2097 L-Serine + 0.000223 TPP + 0.003008 Cu2+ + 0.1493 L-Methionine + 0.1401 UTP + 0.004512 Ca2+ + 0.05523 L-Tryptophan + 0.18 L-Phenylalanine + 0.134 L-Tyrosine + 3.1e-05 Malonyl-CoA + 9.8e-05 Succinyl-CoA + 0.08899 L-Cysteine + 0.000223 Tetrahydrofolate + 0.004512 Cl- + 0.4378 L-Leucine + 0.02481 dATP + 0.03327 Putrescine + 0.0921 L-Histidine + 0.000223 5-10-Methylenetetrahydrofolate + 0.2148 L-Proline + 0.2342 L-Asparagine + 0.003008 Co2+ + 0.4119 L-Valine + 0.2465 L-Threonine + 0.000223 10-Formyltetrahydrofolate + 0.000223 Chorismate + 0.000223 Riboflavin + 0.02561 dGTP + 0.007519 Mg + 0.006744 Spermidine + 0.2823 L-Isoleucine + 0.000223 5-Methyltetrahydrofolate + 0.02561 dCTP + 0.02481 TTP + 0.000223 Siroheme + 5.5e-05 Bactoprenyl diphosphate + 0.006767 Fe2+ + 0.006767 fe3 + 0.001345 two linked disacharide tripeptide murein units (uncrosslinked, middle of chain) + 0.000605 two disacharide linked murein units, tripeptide crosslinked tetrapeptide (A2pm->D-ala) (middle of chain) + 0.005381 two linked disacharide tetrapeptide murein units (uncrosslinked, middle of chain) + 0.005448 two disacharide linked murein units, tetrapeptide corsslinked tetrapeptide (A2pm->D-ala) (middle of chain) + 0.000673 three disacharide linked murein units (tetrapeptide crosslinked tetrapeptide (A2pm->D-ala) & tetrapeptide corsslinked tetrapeptide (A2pm->D-ala)) (middle of chain) → 59.81 ADP + 58.8062 Phosphate + 0.7498 PPi + 59.81 H+ + Biomass  (cytosol)

11. 2,3-Diaminopropionate ammonia-lyase (rxn00144), EC 4.3.1.15
   H2O + H+ + 2,3-Diaminopropionate → 2 NH3 + Pyruvate  (cytosol)

12. Cystathionine L-homocysteine-lyase (deaminating) (rxn00950), EC 4.4.1.8
   H2O + Cystathionine ⇌ NH3 + Pyruvate + Homocysteine  (cytosol)

13. 2-Acetolactate pyruvate-lyase (carboxylating) (rxn02185), EC 2.2.1.6
   TPP + ALCTT ⇌ Pyruvate + 2-Hydroxyethyl-ThPP  (cytosol)

14. rxn05938, EC 1.2.7.1
   CoA + Pyruvate + Oxidizedferredoxin → CO2 + Acetyl-CoA + H+ + Reducedferredoxin  (cytosol)

15. Acetyl-CoA:maltose O-acetyltransferase (rxn01133), EC 2.3.1.79
   Acetyl-CoA + Maltose → CoA + Acetyl-maltose  (cytosol)

16. Acetyl-CoA:kanamycin-B N6'-acetyltransferase (rxn01379), EC 2.3.1.82
   Acetyl-CoA + Bekanamycin → CoA + H+ + N6'-Acetylkanamycin-B  (cytosol)

17. Acetyl-CoA:chloramphenicol O3-acetyltransferase (rxn02199), EC 2.3.1.28
   Acetyl-CoA + Chloramphenicol → CoA + Chloramphenicol 3-acetate  (cytosol)

18. KAS8 (rxn05291), EC 2.3.1.41
   14 NADPH + Acetyl-CoA + 20 H+ + 7 Malonyl-CoA → 6 H2O + 14 NADP + 8 CoA + 7 CO2 + Palmitate  (cytosol)

19. b-ketoacyl synthetase (n-C14:0) (rxn05744), EC 2.3.1.41
   12 NADPH + Acetyl-CoA + 17 H+ + 6 Malonyl-CoA → 5 H2O + 12 NADP + 7 CoA + 6 CO2 + Myristic acid  (cytosol)

20. Acyl-CoA:beta-D-galactoside 6-acetyltransferase (rxn06190), EC 2.3.1.18
   Acetyl-CoA + beta-D-Galactoside → CoA + 6-Acetyl-beta-D-galactoside  (cytosol)

21. Acetyl-CoA:carbon-dioxide ligase (ADP-forming) (rxn06673), EC 6.4.1.2
   Acetyl-CoA + Carboxybiotin-carboxyl-carrier protein → Malonyl-CoA + Holo-[carboxylase]  (cytosol)

22. KAS1 (rxn05274), EC 2.3.1.41
   10 NADPH + 14 H+ + 5 Malonyl-CoA + Isobutyryl-CoA → 4 H2O + 10 NADP + 6 CoA + 5 CO2 + fa1  (cytosol)

23. FACOAL140(ISO) (rxn05247), EC 6.2.1.3
   ATP + CoA + H+ + fa1 → PPi + AMP + fa1coa  (cytosol)

24. G3POA_BS (rxn05269), EC 2.3.1.15
   Glycerol-3-phosphate + 0.1 Palmitoyl-CoA + 0.03 strcoa + 0.03 Myristoyl-CoA + 0.07 fa11coa + 0.17 fa12coa + 0.01 fa1coa + 0.2 fa3coa + 0.34 fa4coa + 0.05 fa6coa ⇌ CoA + 0.01 1ag3p_BS  (cytosol)

25. glycerol-3-phosphate O-acyltransferase (rxn10410), EC 2.3.1.15
   Glycerol-3-phosphate + 0.1 Palmitoyl-CoA + 0.03 strcoa + 0.03 Myristoyl-CoA + 0.07 Iso-C17:0 CoA + 0.17 Anteiso-C17:0 CoA + 0.01 Iso-C14:0 CoA + 0.2 Iso-C15:0 CoA + 0.34 Anteiso-C15:0 CoA + 0.05 Iso-C16:0 CoA ⇌ CoA + 0.01 1ag3p_BS  (cytosol)

26. isotetradecanoyl-glycerol-3-phosphate O-acyltransferase (rxn10207), EC 2.3.1.15
   Glycerol-3-phosphate + fa1coa → CoA + 1-isotetradecanoyl-sn-glycerol 3-phosphate  (cytosol)

27. fatty-acid--CoA ligase (Iso-C14:0) (rxn10404), EC 6.2.1.3
   ATP + CoA + H+ + fa1 → PPi + AMP + Iso-C14:0 CoA  (cytosol)

28. KAS11 (rxn05275), EC 2.3.1.41
   12 NADPH + 17 H+ + 6 Malonyl-CoA + Isovaleryl-CoA → 5 H2O + 12 NADP + 7 CoA + 6 CO2 + fa11  (cytosol)

29. FACOAL170(ISO) (rxn05252), EC 6.2.1.3
   ATP + CoA + H+ + fa11 → PPi + AMP + fa11coa  (cytosol)

30. isoheptadecanoyl-glycerol-3-phosphate O-acyltransferase (rxn10205), EC 2.3.1.15
   Glycerol-3-phosphate + fa11coa → CoA + 1-isoheptadecanoyl-sn-glycerol 3-phosphate  (cytosol)

31. fatty-acid--CoA ligase (Iso-C17:0) (rxn10409), EC 6.2.1.3
   ATP + CoA + H+ + fa11 → PPi + AMP + Iso-C17:0 CoA  (cytosol)

32. KAS12 (rxn05276), EC 2.3.1.41
   12 NADPH + 17 H+ + 6 Malonyl-CoA + 2-Methylbutyryl-CoA → 5 H2O + 12 NADP + 7 CoA + 6 CO2 + fa12  (cytosol)

33. FACOAL170(anteiso) (rxn05251), EC 6.2.1.3
   ATP + CoA + H+ + fa12 → PPi + AMP + fa12coa  (cytosol)

34. anteisoheptadecanoyl-glycerol-3-phosphate O-acyltransferase (rxn10206), EC 2.3.1.15
   Glycerol-3-phosphate + fa12coa → CoA + 1-anteisoheptadecanoyl-sn-glycerol 3-phosphate  (cytosol)

35. fatty-acid--CoA ligase (anteiso-C17:0) (rxn10408), EC 6.2.1.3
   ATP + CoA + H+ + fa12 → PPi + AMP + Anteiso-C17:0 CoA  (cytosol)

36. KAS3 (rxn05278), EC 2.3.1.41
   10 NADPH + 14 H+ + 5 Malonyl-CoA + Isovaleryl-CoA → 4 H2O + 10 NADP + 6 CoA + 5 CO2 + fa3  (cytosol)

37. FACOAL150(ISO) (rxn05249), EC 6.2.1.3
   ATP + CoA + H+ + fa3 → PPi + AMP + fa3coa  (cytosol)

38. isopentadecanoyl-glycerol-3-phosphate O-acyltransferase (rxn10208), EC 2.3.1.15
   Glycerol-3-phosphate + fa3coa → CoA + 1-isopentadecanoyl-sn-glycerol 3-phosphate  (cytosol)

39. fatty-acid--CoA ligase (Iso-C15:0) (rxn10406), EC 6.2.1.3
   ATP + CoA + H+ + fa3 → PPi + AMP + Iso-C15:0 CoA  (cytosol)

40. KAS4 (rxn05279), EC 2.3.1.41
   10 NADPH + 14 H+ + 5 Malonyl-CoA + 2-Methylbutyryl-CoA → 4 H2O + 10 NADP + 6 CoA + 5 CO2 + fa4  (cytosol)

41. FACOAL150(anteiso) (rxn05248), EC 6.2.1.3
   ATP + CoA + H+ + fa4 → PPi + AMP + fa4coa  (cytosol)

42. anteisopentadecanoyl-glycerol-3-phosphate O-acyltransferase (rxn10209), EC 2.3.1.15
   Glycerol-3-phosphate + fa4coa → CoA + 1-anteisopentadecanoyl-sn-glycerol 3-phosphate  (cytosol)

43. fatty-acid--CoA ligase (anteiso-C15:0) (rxn10405), EC 6.2.1.3
   ATP + CoA + H+ + fa4 → PPi + AMP + Anteiso-C15:0 CoA  (cytosol)

44. KAS6 (rxn05280), EC 2.3.1.41
   12 NADPH + 17 H+ + 6 Malonyl-CoA + Isobutyryl-CoA → 5 H2O + 12 NADP + 7 CoA + 6 CO2 + fa6  (cytosol)

45. FACOAL160(ISO) (rxn05250), EC 6.2.1.3
   ATP + CoA + H+ + fa6 → PPi + AMP + fa6coa  (cytosol)

46. isohexadecanoyl-glycerol-3-phosphate O-acyltransferase (rxn10210), EC 2.3.1.15
   Glycerol-3-phosphate + fa6coa → CoA + 1-isohexadecanoyl-sn-glycerol 3-phosphate  (cytosol)

47. fatty-acid--CoA ligase (Iso-C16:0) (rxn10407), EC 6.2.1.3
   ATP + CoA + H+ + fa6 → PPi + AMP + Iso-C16:0 CoA  (cytosol)

48. b-ketoacyl synthetase (Anteiso-C17:1) (rxn10026), EC 2.3.1.41
   11 NADPH + 16 H+ + 6 Malonyl-CoA + 2-Methylbutyryl-CoA ⇌ 5 H2O + 11 NADP + 7 CoA + 6 CO2 + Fatty acid (Anteiso-C17:1)  (cytosol)

49. fatty-acid--CoA ligase (anteiso-C17:1) (rxn10020), EC 6.2.1.3
   ATP + CoA + Fatty acid (Anteiso-C17:1) → PPi + AMP + Anteiso-C17:1 CoA  (cytosol)

50. b-ketoacyl synthetase (n-C18:0) (rxn10029), EC 2.3.1.41
   16 NADPH + Acetyl-CoA + 23 H+ + 8 Malonyl-CoA → 7 H2O + 16 NADP + 9 CoA + 8 CO2 + ocdca  (cytosol)

51. fatty-acid-CoA ligase (octadecanoate transport via vectoral Co-A coupling) (rxn08454), EC 6.2.1.3
   ATP + CoA + H+ + ocdca → PPi + AMP + strcoa  (cytosol)

52. b-ketoacyl synthetase (n-C18:1) (rxn10030), EC 2.3.1.41
   15 NADPH + Acetyl-CoA + 22 H+ + 8 Malonyl-CoA → 7 H2O + 15 NADP + 9 CoA + 8 CO2 + octadecenoate  (cytosol)

53. fatty-acid-CoA ligase (octadecenoate transport via vectoral Co-A coupling) (rxn08455), EC 6.2.1.3
   ATP + CoA + H+ + octadecenoate → PPi + AMP + Octadecenoyl-CoA  (cytosol)

54. b-ketoacyl synthetase (Iso-C16:1) (rxn10034), EC 2.3.1.41
   11 NADPH + 16 H+ + 6 Malonyl-CoA + Isobutyryl-CoA ⇌ 5 H2O + 11 NADP + 7 CoA + 6 CO2 + Fatty acid (Iso-C16:1)  (cytosol)

55. fatty-acid--CoA ligase (Iso-C16:1) (rxn10019), EC 6.2.1.3
   ATP + CoA + Fatty acid (Iso-C16:1) → PPi + AMP + Iso-C16:1 CoA  (cytosol)

56. b-ketoacyl synthetase (n-C16:1) (rxn10036), EC 2.3.1.41
   13 NADPH + Acetyl-CoA + 19 H+ + 7 Malonyl-CoA → 6 H2O + 13 NADP + 8 CoA + 7 CO2 + hexadecenoate  (cytosol)

57. fatty-acid-CoA ligase (hexadecenoate transport via vectoral Co-A coupling) (rxn08453), EC 6.2.1.3
   ATP + CoA + H+ + hexadecenoate → PPi + AMP + Hexadecenoyl-CoA  (cytosol)

58. b-ketoacyl synthetase (Iso-C17:1) (rxn10038), EC 2.3.1.41
   11 NADPH + 16 H+ + 6 Malonyl-CoA + Isovaleryl-CoA ⇌ 5 H2O + 11 NADP + 7 CoA + 6 CO2 + Fatty acid (Iso-C17:1)  (cytosol)

59. fatty-acid--CoA ligase (Iso-C17:1) (rxn10021), EC 6.2.1.3
   ATP + CoA + Fatty acid (Iso-C17:1) → PPi + AMP + Iso-C17:1 CoA  (cytosol)

60. D-glucose O-acetyltransferase (rxn08607), EC 2.3.1.79
   Acetyl-CoA + D-Glucose → CoA + 6-Acetyl-D-glucose  (cytosol)

61. Spermidine acetyltransferase (N8) (rxn09265), EC 2.3.1.57
   Acetyl-CoA + Spermidine → CoA + H+ + N8-Acetylspermidine  (cytosol)

62. Spermidine acetyltransferase (spermine) (rxn09949), EC 2.3.1.57
   2 Acetyl-CoA + Spermine → 2 CoA + 2 H+ + N1,N12-Diacetylspermine  (cytosol)

63. Acetyl-CoA:histone acetyltransferase (rxn11984), EC 2.3.1.48
   Acetyl-CoA + Histone-L-lysine → CoA + Acetylhistone  (cytosol)

64. Enoyl-CoA hydratase/aldolase (rxn12676)
   H2O + 4-Coumaroyl-CoA ⇌ Acetyl-CoA + p-Hydroxybenzaldehyde  (cytosol)

65. 4-hydroxybenzoyl-CoA formation (rxn13207)
   H2O + NAD + CoA + 4-Coumaroyl-CoA ⇌ NADH + Acetyl-CoA + H+ + 4-hydroxybenoyl-CoA  (cytosol)

66. 4-hydroxybenzoate formation (rxn13208)
   H2O + 4-hydroxybenoyl-CoA ⇌ CoA + H+ + 4-Hydroxybenzoate  (cytosol)

67. 4-hydroxy-benzyl-alcohol dehydrogenase (rxn12239)
   NAD + 4-Hydroxy-benzylalcohol ⇌ NADH + H+ + p-Hydroxybenzaldehyde  (cytosol)

68. L-Glutamate:ferredoxin oxidoreductase (transaminating) (rxn05760), EC 1.4.7.1
   2 L-Glutamate + Oxidizedferredoxin ⇌ 2-Oxoglutarate + L-Glutamine + 2 H+ + Reducedferredoxin  (cytosol)

69. 4-Hydroxy-L-glutamate:2-oxoglutarate aminotransferase (rxn02339), EC 2.6.1.23, 2.6.1.1
   2-Oxoglutarate + 4-Hydroxy-L-glutamate ⇌ L-Glutamate + 4-Hydroxy-2-oxoglutarate  (cytosol)

70. 10-Formyltetrahydrofolate:L-glutamate ligase (ADP-forming) (rxn01210), EC 6.3.2.12, 6.3.2.17
   ATP + L-Glutamate + 10-Formyltetrahydrofolate → ADP + Phosphate + H+ + 10-Formyl-THF-L-glutamate  (cytosol)

71. 10-Formyltetrahydrofolyl L-glutamate:L-glutamate gamma-ligase (rxn06882), EC 6.3.2.17
   ATP + L-Glutamate + 10-Formyl-THF-L-glutamate → ADP + Phosphate + H+ + 10-Formyl-THF-polyglutamate  (cytosol)

72. (5-Glutamyl)-peptide:amino-acid 5-glutamyltransferase (rxn02792), EC 2.3.2.2
   L-Glutamate + H+ + L-3-Cyanoalanine → H2O + CO2 + gamma-Glutamyl-3-aminopropiononitrile  (cytosol)

73. (5-Glutamyl)-peptide:amino-acid 5-glutamyltransferase (rxn06528), EC 2.3.2.2
   H2O + R-S-Glutathione ⇌ L-Glutamate + R-S-Alanylglycine  (cytosol)

74. rxn11732, EC 1.1.1.95
   NADH + 2-Oxoglutarate + H+ → NAD + 2-Hydroxyglutarate  (cytosol)

75. Ferredoxin:NADP+ oxidoreductase (rxn05937), EC 1.18.1.2
   NADP + H+ + Reducedferredoxin ⇌ NADPH + Oxidizedferredoxin  (cytosol)

76. Reduced ferredoxin:H+ oxidoreductase (rxn05759), EC 1.12.7.2
   2 Oxidizedferredoxin + H2 → 2 H+ + 2 Reducedferredoxin  (cytosol)

77. 2-oxobutanoate:ferredoxin 2-oxidoreductase (CoA-propionylating) (rxn05940), EC 1.2.7.1, 1.2.7.2
   CoA + 2-Oxobutyrate + Oxidizedferredoxin ⇌ CO2 + H+ + Propionyl-CoA + Reducedferredoxin  (cytosol)

78. 3-(indol-3-yl)pyruvate:ferredoxin oxidoreductase (rxn07193), EC 1.2.7.8
   CO2 + H+ + S-2-(Indol-3-yl)acetyl-CoA + Reducedferredoxin → CoA + Indolepyruvate + Oxidizedferredoxin  (cytosol)

79. Aminotransferase (rxn11348)
   L-Methionine + Indolepyruvate ⇌ L-Tryptophan + 4-methylthio 2-oxobutyrate  (cytosol)

80. PDH2 (rxn10951), EC 1.2.7.1
   CoA + Pyruvate + FMN + H+ → CO2 + Acetyl-CoA + FMNH2  (cytosol)

81. TMDSf (rxn11007), EC 2.1.1.45
   5-10-Methylenetetrahydrofolate + dUMP + FMNH2 ⇌ FMN + Tetrahydrofolate + dTMP  (cytosol)

82. Hypothetical enzyme (rxn13147)
   H2O + Pyruvate + Glyceraldehyde3-phosphate → Phosphate + CO2 + 1-Deoxy-D-xylulose  (cytosol)

83. thiazole synthesis from xylulose (rxn10816)
   L-Tyrosine + L-Cysteine + 1-Deoxy-D-xylulose → H2O + CO2 + NH3 + Pyruvate + 2 H+ + 4-Methyl-5--2-hydroxyethyl-thiazole + 4-Hydroxy-benzylalcohol  (cytosol)

84. rxn90004, EC 2.7.1.40
   Pyruvate + dCTP ⇌ Phosphoenolpyruvate + dCDP  (cytosol)

85. CTP:pyruvate O2-phosphotransferase (rxn00411), EC 2.7.1.40
   Phosphoenolpyruvate + CDP → Pyruvate + CTP  (cytosol)

86. rxn90005, EC 2.7.1.40
   Pyruvate + TTP ⇌ Phosphoenolpyruvate + dTDP  (cytosol)

87. UTP:pyruvate O2-phosphotransferase (rxn00460), EC 2.7.1.40
   UDP + Phosphoenolpyruvate → Pyruvate + UTP  (cytosol)

88. UTP:D-fructose-6-phosphate 1-phosphotransferase (rxn00556), EC 2.7.1.11
   UTP + D-fructose-6-phosphate → UDP + D-fructose-1,6-bisphosphate  (cytosol)

89. fructose-bisphosphate oxidase (rxn10520)
   NAD + D-fructose-1,6-bisphosphate ⇌ NADH + H+ + 4-ketofructose 1,6-bisphosphate  (cytosol)

90. 4-ketofructose 1,6-bisphosphate phosphatase (rxn10422)
   4-ketofructose 1,6-bisphosphate ⇌ Phosphate + 4,5-diketo-6-deoxyfructose 1-phosphate  (cytosol)

91. 6-deoxy-5-ketofructose 1-phosphate synthase (rxn10494)
   NADH + H+ + 4,5-diketo-6-deoxyfructose 1-phosphate ⇌ NAD + 6-deoxy-5-ketofructose 1-phosphate  (cytosol)

92. 6-deoxy-5-ketofructose 1-phosphate reductase (rxn10493)
   NADH + H+ + 6-deoxy-5-ketofructose 1-phosphate ⇌ NAD + 6-deoxy-5-ketomannitol 1-phosphate  (cytosol)

93. 6-deoxy-5-ketomannitol 1-phosphate:L-aspartate semialdehyde ligase (rxn10495)
   L-Aspartate4-semialdehyde + 6-deoxy-5-ketomannitol 1-phosphate ⇌ Glyceraldehyde3-phosphate + 3,7-dideoxy-D-threo-hepto-2-amino-6-ulosonate  (cytosol)

94. D-xylulose-5-phosphate:thiamin diphosphate (rxn04676), EC 2.2.1.1, 2.2.1.3
   TPP + D-Xylulose5-phosphate ⇌ Glyceraldehyde3-phosphate + 2-(1,2-Dihydroxyethyl)-TPP  (cytosol)

95. D-Sedoheptulose-7-phosphate:thiamin diphosphate (rxn04678), EC 2.2.1.1
   TPP + Sedoheptulose7-phosphate ⇌ ribose-5-phosphate + 2-(1,2-Dihydroxyethyl)-TPP  (cytosol)

96. 3,7-dideoxy-D-threo-hepto-2,6-diulosonate synthase (rxn10501)
   H2O + NAD + 3,7-dideoxy-D-threo-hepto-2-amino-6-ulosonate ⇌ NADH + NH3 + H+ + 3,7-dideoxy-D-threo-hepto-2,6-diulosonate  (cytosol)

97. 3-dehydroquinate synthase (rxn10492)
   3,7-dideoxy-D-threo-hepto-2,6-diulosonate ⇌ 5-Dehydroquinate  (cytosol)

98. UTP:Sedoheptulose 7-phosphate 1-phosphotransferase (rxn01347), EC 2.7.1.11
   UTP + Sedoheptulose7-phosphate → UDP + Sedoheptulose 1,7-bisphosphate  (cytosol)

99. ribonucleoside-triphosphate reductase (UTP) (flavodoxin) (rxn09238)
   UTP + flavodoxin (reduced) ⇌ H2O + dUTP + flavodoxin (oxidized)  (cytosol)

100. flavodoxin reductase (NADPH) (rxn08519), EC 1.18.1.2
   NADPH + H+ + flavodoxin (oxidized) ⇌ NADP + flavodoxin (reduced)  (cytosol)

101. ribonucleoside-triphosphate reductase (ATP) (flavodoxin) (rxn09235)
   ATP + flavodoxin (reduced) ⇌ H2O + dATP + flavodoxin (oxidized)  (cytosol)

102. rxn90003, EC 2.7.2.3
   H+ + dATP + 3-Phosphoglycerate ⇌ dADP + 1,3-Bisphospho-D-glycerate  (cytosol)

103. rxn90002, EC 2.7.2.3
   H+ + 3-Phosphoglycerate + dGTP ⇌ 1,3-Bisphospho-D-glycerate + dGDP  (cytosol)

104. ribonucleoside-triphosphate reductase (GTP) (flavodoxin) (rxn09236)
   GTP + flavodoxin (reduced) ⇌ H2O + dGTP + flavodoxin (oxidized)  (cytosol)

105. nucleoside-triphosphatase (dGTP) (rxn09516), EC 3.6.1.15
   H2O + dGTP → Phosphate + H+ + dGDP  (cytosol)

106. NAD kinase (dGTP) (rxn10058), EC 2.7.1.23
   NAD + dGTP → NADP + dGDP  (cytosol)

107. ribonucleoside-triphosphate reductase (CTP) (flavodoxin) (rxn09237)
   CTP + flavodoxin (reduced) ⇌ H2O + dCTP + flavodoxin (oxidized)  (cytosol)

108. mevalonate kinase (utp) (rxn09614), EC 2.7.1.36
   UTP + Mevalonic acid → UDP + 5-phosphomevalonate  (cytosol)

109. ITP:pyruvate O2-phosphotransferase (rxn00517), EC 2.7.1.40
   Phosphoenolpyruvate + IDP → Pyruvate + ITP  (cytosol)

110. ITP:D-hexose 6-phosphotransferase (rxn00518), EC 2.7.1.1
   D-Glucose + ITP → D-glucose-6-phosphate + IDP  (cytosol)

111. D-Glucose-6-phosphate ketol-isomerase (rxn00558), EC 5.3.1.9
   D-glucose-6-phosphate ⇌ D-fructose-6-phosphate  (cytosol)

112. Pyrophosphate:D-fructose-6-phosphate 1-phosphotransferase (rxn00551), EC 2.7.1.90
   PPi + D-fructose-6-phosphate → Phosphate + H+ + D-fructose-1,6-bisphosphate  (cytosol)

113. CTP:D-fructose-6-phosphate 1-phosphotransferase (rxn00554), EC 2.7.1.11
   CTP + D-fructose-6-phosphate → CDP + D-fructose-1,6-bisphosphate  (cytosol)

114. ITP:D-fructose-6-phosphate 1-phosphotransferase (rxn00557), EC 2.7.1.11
   ITP + D-fructose-6-phosphate → IDP + D-fructose-1,6-bisphosphate  (cytosol)

115. ITP:D-hexose 6-phosphotransferase (rxn02043), EC 2.7.1.1
   ITP + D-Hexose ⇌ IDP + D-Hexose 6-phosphate  (cytosol)

116. adentylate kinase (ITP) (rxn08067), EC 2.7.4.3
   AMP + ITP ⇌ ADP + IDP  (cytosol)

117. D-Mannose-6-phosphate ketol-isomerase (rxn00559), EC 5.3.1.8
   D-mannose-6-phosphate ⇌ D-fructose-6-phosphate  (cytosol)

118. 1L-myo-Inositol-1-phosphate lyase (isomerizing) (rxn00609), EC 5.5.1.4
   Inositol 1-phosphate ⇌ D-glucose-6-phosphate  (cytosol)

119. ITP:D-hexose 6-phosphotransferase (rxn00635), EC 2.7.1.1
   ITP + D-Fructose → D-fructose-6-phosphate + IDP  (cytosol)

120. ITP:D-hexose 6-phosphotransferase (rxn00976), EC 2.7.1.1
   ITP + D-Mannose → IDP + D-mannose-6-phosphate  (cytosol)

121. ITP:Sedoheptulose 7-phosphate 1-phosphotransferase (rxn01348), EC 2.7.1.11
   ITP + Sedoheptulose7-phosphate → IDP + Sedoheptulose 1,7-bisphosphate  (cytosol)

122. ITP:D-hexose 6-phosphotransferase (rxn01442), EC 2.7.1.1
   ITP + GLUM → IDP + D-Glucosamine phosphate  (cytosol)

123. ITP:D-hexose 6-phosphotransferase (rxn02059), EC 2.7.1.1
   ITP + Sorbitol → IDP + Sorbitol 6-phosphate  (cytosol)

124. CTP:Sedoheptulose 7-phosphate 1-phosphotransferase (rxn01346), EC 2.7.1.11
   CTP + Sedoheptulose7-phosphate → CDP + Sedoheptulose 1,7-bisphosphate  (cytosol)

125. CDP-diacylglycerol synthetase (n-C12:0) (rxn08306), EC 2.7.7.41
   CTP + 1,2-didodecanoyl-sn-glycerol 3-phosphate ⇌ PPi + CDP-1,2-didodecanoylglycerol  (cytosol)

126. Phosphatidylglycerol synthase (n-C12:0) (rxn09108), EC 2.7.8.5
   Glycerol-3-phosphate + CDP-1,2-didodecanoylglycerol ⇌ CMP + Phosphatidylglycerophosphate didodecanoyl  (cytosol)

127. Phosphatidylserine syntase (n-C12:0) (rxn09205), EC 2.7.8.8
   L-Serine + CDP-1,2-didodecanoylglycerol → CMP + H+ + phosphatidylserine didodecanoyl  (cytosol)

128. CDP-diacylglycerol synthetase (n-C14:0) (rxn08307), EC 2.7.7.41
   CTP + 1,2-ditetradecanoyl-sn-glycerol 3-phosphate ⇌ PPi + CDP-1,2-ditetradecanoylglycerol  (cytosol)

129. Phosphatidylglycerol synthase (n-C14:0) (rxn09109), EC 2.7.8.5
   Glycerol-3-phosphate + CDP-1,2-ditetradecanoylglycerol ⇌ CMP + Phosphatidylglycerophosphate ditetradecanoyl  (cytosol)

130. Phosphatidylserine syntase (n-C14:0) (rxn09206), EC 2.7.8.8
   L-Serine + CDP-1,2-ditetradecanoylglycerol → CMP + H+ + phosphatidylserine ditetradecanoyl  (cytosol)

131. CDP-diacylglycerol synthetase (n-C14:1) (rxn08308), EC 2.7.7.41
   CTP + 1,2-ditetradec-7-enoyl-sn-glycerol 3-phosphate ⇌ PPi + CDP-1,2-ditetradec-7-enoylglycerol  (cytosol)

132. Phosphatidylglycerol synthase (n-C14:1) (rxn09110), EC 2.7.8.5
   Glycerol-3-phosphate + CDP-1,2-ditetradec-7-enoylglycerol ⇌ CMP + Phosphatidylglycerophosphate ditetradec-7-enoyl  (cytosol)

133. Phosphatidylserine syntase (n-C14:1) (rxn09207), EC 2.7.8.8
   L-Serine + CDP-1,2-ditetradec-7-enoylglycerol → CMP + H+ + phosphatidylserine ditetradec-7-enoyl  (cytosol)

134. CDP-diacylglycerol synthetase (n-C16:0) (rxn08309), EC 2.7.7.41
   CTP + 1,2-dihexadecanoyl-sn-glycerol 3-phosphate ⇌ PPi + CDP-1,2-dihexadecanoylglycerol  (cytosol)

135. Phosphatidylglycerol synthase (n-C16:0) (rxn09111), EC 2.7.8.5
   Glycerol-3-phosphate + CDP-1,2-dihexadecanoylglycerol → CMP + Phosphatidylglycerophosphate dihexadecanoyl  (cytosol)

136. Phosphatidylserine syntase (n-C16:0) (rxn09208), EC 2.7.8.8
   L-Serine + CDP-1,2-dihexadecanoylglycerol → CMP + H+ + phosphatidylserine dihexadecanoyl  (cytosol)

137. CDP-diacylglycerol synthetase (n-C16:1) (rxn08310), EC 2.7.7.41
   CTP + 1,2-dihexadec-9-enoyl-sn-glycerol 3-phosphate ⇌ PPi + CDP-1,2-dihexadec-9-enoylglycerol  (cytosol)

138. Phosphatidylglycerol synthase (n-C16:1) (rxn09112), EC 2.7.8.5
   Glycerol-3-phosphate + CDP-1,2-dihexadec-9-enoylglycerol ⇌ CMP + Phosphatidylglycerophosphate dihexadec-9-enoyl  (cytosol)

139. Phosphatidylserine syntase (n-C16:1) (rxn09209), EC 2.7.8.8
   L-Serine + CDP-1,2-dihexadec-9-enoylglycerol → CMP + H+ + phosphatidylserine dihexadec-9-enoyl  (cytosol)

140. CDP-diacylglycerol synthetase (n-C18:0) (rxn08311), EC 2.7.7.41
   CTP + 1,2-dioctadecanoyl-sn-glycerol 3-phosphate ⇌ PPi + CDP-1,2-dioctadecanoylglycerol  (cytosol)

141. Phosphatidylglycerol synthase (n-C18:0) (rxn09113), EC 2.7.8.5
   Glycerol-3-phosphate + CDP-1,2-dioctadecanoylglycerol ⇌ CMP + Phosphatidylglycerophosphate dioctadecanoyl  (cytosol)

142. Phosphatidylserine syntase (n-C18:0) (rxn09210), EC 2.7.8.8
   L-Serine + CDP-1,2-dioctadecanoylglycerol → CMP + H+ + phosphatidylserine dioctadecanoyl  (cytosol)

143. CDP-diacylglycerol synthetase (n-C18:1) (rxn08312), EC 2.7.7.41
   CTP + 1,2-dioctadec-11-enoyl-sn-glycerol 3-phosphate ⇌ PPi + CDP-1,2-dioctadec-11-enoylglycerol  (cytosol)

144. Phosphatidylglycerol synthase (n-C18:1) (rxn09114), EC 2.7.8.5
   Glycerol-3-phosphate + CDP-1,2-dioctadec-11-enoylglycerol ⇌ CMP + Phosphatidylglycerophosphate dioctadec-11-enoyl  (cytosol)

145. Phosphatidylserine syntase (n-C18:1) (rxn09211), EC 2.7.8.8
   L-Serine + CDP-1,2-dioctadec-11-enoylglycerol → CMP + H+ + phosphatidylserine dioctadec-11-enoyl  (cytosol)

146. mevalonate kinase (ctp) (rxn09616), EC 2.7.1.36
   CTP + Mevalonic acid → CDP + 5-phosphomevalonate  (cytosol)

147. phosphopantothenate-cysteine ligase (rxn10003), EC 6.3.2.5
   CTP + L-Cysteine + 4-phosphopantothenate → Phosphate + H+ + CDP + (R)-4'-Phosphopantothenoyl-L-cysteine  (cytosol)

148. isoheptadecanoyl-phosphatidate cytidylyltransferase (rxn10220), EC 2.7.7.41
   CTP + 1,2-diisoheptadecanoyl-sn-glycerol 3-phosphate ⇌ PPi + CDP-1,2-diisoheptadecanoylglycerol  (cytosol)

149. isoheptadecanoyl-CDPdiacylglycerol-serine O-phosphatidyltransferase (rxn10226), EC 2.7.8.8
   L-Serine + CDP-1,2-diisoheptadecanoylglycerol → CMP + H+ + Diisoheptadecanoylphosphatidylserine  (cytosol)

150. isoheptadecanoyl-CDPdiacylglycerol:sn-glycerol-3-phosphate 3-phosphatidyltransferase (rxn10259), EC 2.7.8.5
   Glycerol-3-phosphate + CDP-1,2-diisoheptadecanoylglycerol → CMP + Diisoheptadecanoylphosphatidylglycerophosphate  (cytosol)

151. anteisoheptadecanoyl-phosphatidate cytidylyltransferase (rxn10221), EC 2.7.7.41
   CTP + 1,2-dianteisoheptadecanoyl-sn-glycerol 3-phosphate ⇌ PPi + CDP-1,2-dianteisoheptadecanoylglycerol  (cytosol)

152. anteisoheptadecanoyl-CDPdiacylglycerol-serine O-phosphatidyltransferase (rxn10227), EC 2.7.8.8
   L-Serine + CDP-1,2-dianteisoheptadecanoylglycerol → CMP + H+ + Dianteisoheptadecanoylphosphatidylserine  (cytosol)

153. anteisoheptadecanoyl-CDPdiacylglycerol:sn-glycerol-3-phosphate 3-phosphatidyltransferase (rxn10260), EC 2.7.8.5
   Glycerol-3-phosphate + CDP-1,2-dianteisoheptadecanoylglycerol → CMP + Dianteisoheptadecanoylphosphatidylglycerophosphate  (cytosol)

154. isotetradecanoyl-phosphatidate cytidylyltransferase (rxn10222), EC 2.7.7.41
   CTP + 1,2-diisotetradecanoyl-sn-glycerol 3-phosphate ⇌ PPi + CDP-1,2-diisotetradecanoylglycerol  (cytosol)

155. isotetradecanoyl-CDPdiacylglycerol-serine O-phosphatidyltransferase (rxn10228), EC 2.7.8.8
   L-Serine + CDP-1,2-diisotetradecanoylglycerol → CMP + H+ + Diisotetradecanoylphosphatidylserine  (cytosol)

156. isotetradecanoyl-CDPdiacylglycerol:sn-glycerol-3-phosphate 3-phosphatidyltransferase (rxn10261), EC 2.7.8.5
   Glycerol-3-phosphate + CDP-1,2-diisotetradecanoylglycerol → CMP + Diisotetradecanoylphosphatidylglycerophosphate  (cytosol)

157. isopentadecanoyl-phosphatidate cytidylyltransferase (rxn10223), EC 2.7.7.41
   CTP + 1,2-diisopentadecanoyl-sn-glycerol 3-phosphate ⇌ PPi + CDP-1,2-diisopentadecanoylglycerol  (cytosol)

158. isopentadecanoyl-CDPdiacylglycerol-serine O-phosphatidyltransferase (rxn10229), EC 2.7.8.8
   L-Serine + CDP-1,2-diisopentadecanoylglycerol → CMP + H+ + Diisopentadecanoylphosphatidylserine  (cytosol)

159. isopentadecanoyl-CDPdiacylglycerol:sn-glycerol-3-phosphate 3-phosphatidyltransferase (rxn10262), EC 2.7.8.5
   Glycerol-3-phosphate + CDP-1,2-diisopentadecanoylglycerol → CMP + Diisopentadecanoylphosphatidylglycerophosphate  (cytosol)

160. anteisopentadecanoyl-phosphatidate cytidylyltransferase (rxn10224), EC 2.7.7.41
   CTP + 1,2-dianteisopentadecanoyl-sn-glycerol 3-phosphate ⇌ PPi + CDP-1,2-dianteisopentadecanoylglycerol  (cytosol)

161. anteisopentadecanoyl-CDPdiacylglycerol-serine O-phosphatidyltransferase (rxn10230), EC 2.7.8.8
   L-Serine + CDP-1,2-dianteisopentadecanoylglycerol → CMP + H+ + Dianteisopentadecanoylphosphatidylserine  (cytosol)

162. anteisopentadecanoyl-CDPdiacylglycerol:sn-glycerol-3-phosphate 3-phosphatidyltransferase (rxn10263), EC 2.7.8.5
   Glycerol-3-phosphate + CDP-1,2-dianteisopentadecanoylglycerol → CMP + Dianteisopentadecanoylphosphatidylglycerophosphate  (cytosol)

163. isohexadecanoyl-phosphatidate cytidylyltransferase (rxn10225), EC 2.7.7.41
   CTP + 1,2-diisohexadecanoyl-sn-glycerol 3-phosphate ⇌ PPi + CDP-1,2-diisohexadecanoylglycerol  (cytosol)